Urate degradation in Mesorhizobium tamadayense

Class: Purine metabolism. Proteins placed by automatic annotation (unreviewed entries).

Other members. Genes: puuE (EH240_07830, A0A3P3G216)
